Galactose metabolism in Rhodovarius crocodyli

Class: Carbohydrate metabolism. Proteins placed by automatic annotation (unreviewed entries).

Member: UDP-glucose 4-epimerase (EC 5.1.3.2). Genes: galE (EOD42_14910, A0A437MCY1), galE (EOD42_10045, A0A437MGG6)
  UDP-alpha-D-glucose = UDP-alpha-D-galactose [RHEA:22168]
